Organism: Homo sapiens

Predicted complexes listed under this subunit:
1. [this subunit], ULBP3, ULBP1 [hu.MAP2, hu.MAP3]

Subunit: SLC39A5